EMBL GEMs Microbacterium chocolatum SIT 101: Anaplerotic Reactions
Organism: Microbacterium chocolatum SIT 101
6 reactions and 7 genes.
The model file names no subsystems; reactions are grouped by the subsystem or pathway that their identifiers have in BiGG, VMH, KEGG or MetaCyc, so a group may be only a fragment of its pathway.

1. Isocitrate lyase (ICL), EC 4.1.3.1
   Isocitrate → Glyoxylate + Succinate  (cytosol)
   Genes: WP_053548114.1

2. Malate synthase (MALS), EC 2.3.3.9
   Acetyl-CoA + Glyoxylate + H2O → CoA + H+ + L-Malate  (cytosol)
   Genes: WP_082908783.1

3. Inorganic diphosphatase (PPA), EC 3.6.1.1
   H2O + Diphosphate → H+ + 2 Phosphate  (cytosol)
   Genes: ppa or WP_053548551.1 or KZC50_RS13555

4. Inorganic triphosphatase (PPA2), EC 3.6.1.25
   H2O + Inorganic triphosphate → H+ + Phosphate + Diphosphate  (cytosol)
   Genes: WP_053548551.1

5. Phosphoenolpyruvate carboxylase (PPC), EC 4.1.1.31
   CO2 + H2O + Phosphoenolpyruvate → H+ + Oxaloacetate + Phosphate  (cytosol)
   Genes: WP_053548723.1

6. Phosphoenolpyruvate carboxykinase (PPCK), EC 4.1.1.49
   ATP + Oxaloacetate → ADP + CO2 + Phosphoenolpyruvate  (cytosol)
   Genes: WP_053549011.1